Folate Metabolism in Desulfovibrio brasiliensis JCM 12178
Subsystem of EMBL GEMs Desulfovibrio brasiliensis JCM 12178, a genome-scale metabolic model of Desulfovibrio brasiliensis JCM 12178. It holds 10 reactions and 9 genes.
The model file names no subsystems; reactions are grouped by the subsystem or pathway that their identifiers have in BiGG, VMH, KEGG or MetaCyc, so a group may be only a fragment of its pathway.

1. Alkaline phosphatase  Dihydroneopterin, EC 3.1.3.1
   2-Amino-4-hydroxy-6-(erythro-1,2,3-trihydroxypropyl)dihydropteridine triphosphate + 3 H2O => Dihydroneopterin + 2 H+ + 3 Phosphate  (cytosol)
   Genes: WP_054648739.1

2. Glycolaldehyde dehydrogenase, EC 1.2.1.21
   Glycolaldehyde + H2O + NAD+ => Glycolate + 2 H+ + NADH  (cytosol)
   Genes: WP_054650938.1

3. 2-amino-4-hydroxy-6-hydroxymethyldihydropteridine diphosphokinase
   ATP + 2 Amino 4 hydroxy 6 hydroxymethyl 7 8 dihydropteridine => AMP + H+ + 2 Amino 4 hydroxy 6 hydroxymethyl 7 8 dihydropteridine diphosphate  (cytosol)
   Genes: WP_083465662.1

4. Dihydropteroate synthase, EC 2.5.1.15
   4-Aminobenzoate + 2 Amino 4 hydroxy 6 hydroxymethyl 7 8 dihydropteridine diphosphate => Dihydropteroate + Diphosphate  (cytosol)
   Genes: WP_054648930.1 or WP_083465662.1

5. Methylenetetrahydrofolate dehydrogenase (NADP), EC 1.5.1.5
   5,10-Methylenetetrahydrofolate + NADP+ <=> 5,10-Methenyltetrahydrofolate + NADPH  (cytosol)
   Genes: WP_054653181.1

6. Methenyltetrahydrofolate cyclohydrolase, EC 3.5.4.9
   H2O + 5,10-Methenyltetrahydrofolate <=> 10-Formyltetrahydrofolate + H+  (cytosol)
   Genes: WP_054653181.1

7. Formyltetrahydrofolate deformylase, EC 3.5.1.10
   10-Formyltetrahydrofolate + H2O => Formate + H+ + 5,6,7,8-Tetrahydrofolate  (cytosol)
   Genes: WP_054649044.1

8. 5,10-methylenetetrahydrofolate reductase (NADH), EC 1.5.1.20
   2 H+ + 5,10-Methylenetetrahydrofolate + NADH => 5-Methyltetrahydrofolate + NAD+  (cytosol)
   Genes: WP_054648255.1

9. 5,10-methylenetetrahydrofolate reductase (NADH), EC 1.5.1.20
   H+ + 5,10-Methylenetetrahydrofolate + NADH => 5-Methyltetrahydrofolate + NAD+  (cytosol)
   Genes: WP_054648255.1

10. 5 10 methylenetetrahydrofolatereductase  NADPH, EC 1.5.1.20
   2 H+ + 5,10-Methylenetetrahydrofolate + NADPH => 5-Methyltetrahydrofolate + NADP+  (cytosol)
   Genes: WP_054650792.1 or WP_054651104.1